Pole
Organism: Rattus norvegicus (translated from human by orthology)
Evidence: text mining, prediction, high-throughput screens or automatic expansion of pathway diagrams; not curated as such by hand
Identifier: D3Z8X4

Text-mined or predicted regulation:
1. Atr acts on Pole [Sparser; PMID 27235625]
2. Insr acts on Pole [Sparser; PMID 27235625]
3. Transcription factors without a cited paper, each regulates transcription of Pole: A0A8I5ZMQ8, A6IHU9, Egr1, Ets1, Foxa1, Gata3, Tal1, Tfap2c [PAZAR, DoRothEA confidence D]; A0A8I5ZPH2, Irf3, Mynn, Srebf2, Thap1 [ReMap, DoRothEA confidence D]; Hnf4a [HOCOMOCO, JASPAR, PAZAR, DoRothEA confidence C]; Kmt2b [ARACNe-GTEx, ReMap, DoRothEA confidence C]; Zfp263 [PAZAR, ReMap, DoRothEA confidence B]